Organism: Carica papaya
Source: MapMan bin assignment (PLAZA 5.0)

Genes assigned to this bin (1):
- Cpa.g.sc75.119

MapMan bin: Amino acid metabolism > degradation > aromatic amino acid > tyrosine > fumarylacetoacetate hydrolase (FAH)
Identifier: 4.2.8.4.4
Parent bin: Amino acid metabolism > degradation > aromatic amino acid > tyrosine
